# Protein modification > phosphorylation > TKL protein kinase superfamily > protein kinase (PERK-related)

Organism: Physcomitrium patens
Source: MapMan bin assignment (MapMan store resource 542)

Genes assigned to this bin (5):
pp3c11_18470v3.1, pp3c17_19290v3.1, pp3c1_22100v3.1, pp3c2_19850v3.1, pp3c8_1070v3.1

Identifier: 18.4.1.32
Parent bin: Protein modification > phosphorylation > TKL protein kinase superfamily
